Coenzyme A biosynthesis in Clostridium porci

Class: Cofactor biosynthesis. Proteins placed by automatic annotation (unreviewed entries).

Sub-pathway: CoA from (R)-pantothenate
Step 1 of 5: pantothenate kinase (EC 2.7.1.33). Genes: coaX (FYJ39_00660, A0A7X2TB55)
  (R)-pantothenate + ATP = (R)-4'-phosphopantothenate + ADP + H(+) [RHEA:16373]
Step 3 of 5: phosphopantothenoylcysteine decarboxylase (EC 4.1.1.36); phosphopantothenate--cysteine ligase (CTP) (EC 6.3.2.5). Genes: coaBC (FYJ39_00665, A0A7X2TBR2)
  N-[(R)-4-phosphopantothenoyl]-L-cysteine + H(+) = (R)-4'-phosphopantetheine + CO2 [RHEA:16793]
  (R)-4'-phosphopantothenate + L-cysteine + CTP = N-[(R)-4-phosphopantothenoyl]-L-cysteine + CMP + diphosphate + H(+) [RHEA:19397]
Step 4 of 5: pantetheine-phosphate adenylyltransferase (EC 2.7.7.3). Genes: coaD (FYJ39_01740, A0A7X2NJ55)
  (R)-4'-phosphopantetheine + ATP + H(+) = 3'-dephospho-CoA + diphosphate [RHEA:19801]
Step 5 of 5: dephospho-CoA kinase (EC 2.7.1.24). Genes: coaE (FYJ39_08880, A0A7X2TCA5)
  3'-dephospho-CoA + ATP = ADP + CoA + H(+) [RHEA:18245]
